L-isoleucine biosynthesis in Candidatus Afipia apatlaquensis

Class: Amino-acid biosynthesis. Proteins placed by automatic annotation (unreviewed entries).

Sub-pathway: 2-oxobutanoate from pyruvate
Step 1 of 3: (R)-citramalate synthase (EC 2.3.3.21). Genes: G4V63_15735 (A0A7C9VFN2)
  pyruvate + acetyl-CoA + H2O = (3R)-citramalate + CoA + H(+) [RHEA:19045]

Sub-pathway: L-isoleucine from 2-oxobutanoate
Step 1 of 4: acetolactate synthase (EC 2.2.1.6). Genes: ilvN (G4V63_17360, A0A7C9VNK5)
  2 pyruvate + H(+) = (2S)-2-acetolactate + CO2 [RHEA:25249]
Step 2 of 4: ketol-acid reductoisomerase (NADP(+)) (EC 1.1.1.86); ketol-acid reductoisomerase [NAD(P)(+)] (EC 1.1.1.383). Genes: ilvC (G4V63_17375, A0A7C9VP69)
  (2R)-2,3-dihydroxy-3-methylbutanoate + NADP(+) = (2S)-2-acetolactate + NADPH + H(+) [RHEA:22068]
  (2R,3R)-2,3-dihydroxy-3-methylpentanoate + NADP(+) = (S)-2-ethyl-2-hydroxy-3-oxobutanoate + NADPH + H(+) [RHEA:13493]
Step 4 of 4: branched-chain-amino-acid transaminase (EC 2.6.1.42). Genes: G4V63_30855 (A0A7C9VSY8)
  L-isoleucine + 2-oxoglutarate = (S)-3-methyl-2-oxopentanoate + L-glutamate [RHEA:24801]
  L-valine + 2-oxoglutarate = 3-methyl-2-oxobutanoate + L-glutamate [RHEA:24813]
  L-leucine + 2-oxoglutarate = 4-methyl-2-oxopentanoate + L-glutamate [RHEA:18321]
